Pathway: Glyoxylate and dicarboxylate metabolism - Halolamina sp. CBA1230
KEGG pathway haln00630
Organism: Halolamina sp. CBA1230 (Prokaryotes > Archaea > Methanobacteriota > Halolamina)
Genes are placed on KEGG's reference pathway by orthology. The organism may not use every step.
Only part of this genome's gene assignments is listed here.
Class: Metabolism > Carbohydrate metabolism

Glyoxylate cycle (module M00012, partly present):
1) Acetyl-CoA + Oxaloacetate <=> Citrate. Citrate + CoA <=> Acetyl-CoA + H2O + Oxaloacetate (R00351, EC 2.3.3.5). Catalysed by 2-methylcitrate synthase: B4589_007400.
2) Citrate <=> cis-Aconitate. Citrate <=> cis-Aconitate + H2O (R01325, EC 4.2.1.3). Catalysed by aconitate hydratase: B4589_006605, B4589_013285.
3) cis-Aconitate <=> Isocitrate. Isocitrate <=> cis-Aconitate + H2O (R01900, EC 4.2.1.3). Catalysed by aconitate hydratase: B4589_006605, B4589_013285.
4) Isocitrate => Glyoxylate. Reaction R00479.
5) Acetyl-CoA + Glyoxylate => (S)-Malate. Reaction R00472 or R00473 then R10612.
6) (S)-Malate <=> Oxaloacetate. (S)-Malate + NAD+ <=> Oxaloacetate + NADH + H+ (R00342, EC 1.1.1.37). Catalysed by malate dehydrogenase: B4589_007135.

Propanoyl-CoA metabolism, propanoyl-CoA => succinyl-CoA (module M00741, partly present):
1) Propanoyl-CoA => (S)-Methylmalonyl-CoA. ATP + Propanoyl-CoA + HCO3- <=> ADP + Orthophosphate + (S)-Methylmalonyl-CoA (R01859, EC 6.4.1.3). Catalysed by acetyl-CoA/propionyl-CoA/long-chain acyl-CoA carboxylase, biotin carboxylase, biotin carboxyl carrier protein: B4589_006485.
2) (S)-Methylmalonyl-CoA => (R)-Methylmalonyl-CoA. (R)-Methylmalonyl-CoA <=> (S)-Methylmalonyl-CoA (R02765, EC 5.1.99.1). Catalysed by methylmalonyl-CoA/ethylmalonyl-CoA epimerase: mce (B4589_001975).
3) (R)-Methylmalonyl-CoA <=> Succinyl-CoA (R00833, EC 5.4.99.2). Catalysed by methylmalonyl-CoA mutase, N-terminal domain: B4589_000285, B4589_001990; methylmalonyl-CoA mutase, C-terminal domain: B4589_000135.

Further reactions:
Acetyl-CoA => Acetoacetyl-CoA. 2 Acetyl-CoA <=> CoA + Acetoacetyl-CoA (R00238, EC 2.3.1.9). Catalysed by acetyl-CoA C-acetyltransferase: B4589_001175, B4589_001855, B4589_015230.
(R)-3-Hydroxybutanoyl-CoA => Crotonoyl-CoA. (R)-3-Hydroxybutanoyl-CoA <=> Crotonoyl-CoA + H2O (R03027, EC 4.2.1.55). Catalysed by 3-hydroxybutyryl-CoA dehydratase: B4589_005600.
(2S)-Ethylmalonyl-CoA <=> (2R)-Ethylmalonyl-CoA (R09979, EC 5.1.99.1). Catalysed by methylmalonyl-CoA/ethylmalonyl-CoA epimerase: mce.
Glyoxylate + L-Glutamate => 2-Oxoglutarate + Glycine. Glycine + 2-Oxoglutarate <=> Glyoxylate + L-Glutamate (R00372, EC 2.6.1.44). Catalysed by alanine-glyoxylate transaminase / serine-glyoxylate transaminase / serine-pyruvate transaminase: B4589_014240.
Glyoxylate => Glycine. L-Alanine + Glyoxylate <=> Pyruvate + Glycine (R00369, EC 2.6.1.44). Catalysed by alanine-glyoxylate transaminase / serine-glyoxylate transaminase / serine-pyruvate transaminase: B4589_014240.
Glycine => L-Serine. 5,10-Methylenetetrahydrofolate + Glycine + H2O <=> Tetrahydrofolate + L-Serine (R00945, EC 2.1.2.1). Catalysed by glycine hydroxymethyltransferase: B4589_006275.
L-Serine + Glyoxylate <=> Hydroxypyruvate + Glycine (R00588, EC 2.6.1.45). Catalysed by alanine-glyoxylate transaminase / serine-glyoxylate transaminase / serine-pyruvate transaminase: B4589_014240.
Glycine => Ammonia. Glycine + Tetrahydrofolate + NAD+ <=> 5,10-Methylenetetrahydrofolate + Ammonia + CO2 + NADH + H+ (R01221, EC 1.4.1.27). Catalysed by glycine cleavage system P protein (glycine dehydrogenase) subunit 1: gcvPA (B4589_011605); glycine cleavage system P protein (glycine dehydrogenase) subunit 2: gcvPB (B4589_011610); dihydrolipoyl dehydrogenase: lpdA (B4589_009335); glycine cleavage system H protein: gcvH (B4589_011580).
Formate <=> CO2. Formate + NAD+ <=> H+ + CO2 + NADH (R00519, EC 1.17.1.9). Catalysed by formate dehydrogenase major subunit: B4589_001065; formate dehydrogenase iron-sulfur subunit: B4589_001070.
L-Glutamate => L-Glutamine. ATP + L-Glutamate + Ammonia <=> ADP + Orthophosphate + L-Glutamine (R00253, EC 6.3.1.2). Catalysed by glutamine synthetase: glnA (B4589_008550).
L-Glutamine + 2-Oxoglutarate => L-Glutamate. 2 L-Glutamate + 2 Oxidized ferredoxin <=> L-Glutamine + 2-Oxoglutarate + 2 Reduced ferredoxin + 2 H+ (R00021, EC 1.4.7.1). Catalysed by glutamate synthase (ferredoxin): gltB (B4589_007465).
D-Glycerate => 2-Phospho-D-glycerate. D-Glycerate + ATP <=> 2-Phospho-D-glycerate + ADP (R08572, EC 2.7.1.165). Catalysed by glycerate 2-kinase: B4589_003900.
Acetate => Acetyl-CoA. ATP + Acetate + CoA <=> AMP + Diphosphate + Acetyl-CoA (R00235, EC 6.2.1.1). Catalysed by acetyl-CoA synthetase: acs (B4589_000290), B4589_002930, B4589_005765, acs (B4589_005775), B4589_015515, B4589_015925.
